One subsystem of EMBL GEMs Pseudonocardia ammonioxydans CGMCC 4 1877, a genome-scale metabolic model of Pseudonocardia ammonioxydans CGMCC 4 1877: 17 reactions and 2 genes.
The model file names no subsystems; reactions are grouped by the subsystem or pathway that their identifiers have in BiGG, VMH, KEGG or MetaCyc, so a group may be only a fragment of its pathway.

1. 1,3-propanediol transporter via diffusion (extracellular to periplasm)
   1,3-Propanediol [extracellular space] <-> 1,3-Propanediol [periplasm]

2. 3OXOADPt LPAREN ex RPAREN
   3-Oxoadipate [extracellular space] <-> 3-Oxoadipate [periplasm]

3. 4-Hydroxybenzoate transport (extracellular)
   4-Hydroxybenzoate [extracellular space] <-> 4-Hydroxybenzoate [periplasm]

4. Arsenate transporter (extracellular to periplasm)
   Arsenate [extracellular space] <-> Arsenate [periplasm]

5. Benzyl alcohol transport via diffusion (extraorganism to periplasm)
   Benzyl alcohol [periplasm] <-> Benzyl alcohol [extracellular space]

6. Benzoate transport via diffusion (extracellular to periplasm)
   Benzoate [extracellular space] <-> Benzoate [periplasm]

7. Fatty acid (dodecanoate) transport via facilitated irreversible diffusion (extracellular to periplasm)
   Dodecanoate (n-C12:0) [extracellular space] -> Dodecanoate (n-C12:0) [periplasm]

8. 4-hydroxyphenylacetate transport via diffusion (extracellular to periplasm)
   4-Hydroxyphenylacetate [extracellular space] <-> 4-Hydroxyphenylacetate [periplasm]
   Genes: WP_093340207.1 or WP_093350547.1

9. KDO(2)-lipid IV A transport via vector (periplasm to extracellular)
   KDO(2)-lipid IV(A) [periplasm] -> KDO(2)-lipid IV(A) [extracellular space]

10. Xylt1
   M-Xylene [extracellular space] <-> M-Xylene [periplasm]

11. Octadecenoate (n-C18:1) transport via facilitated irreversible diffusion (extracellular to periplasm)
   Octadecenoate (n-C18:1) [extracellular space] -> Octadecenoate (n-C18:1) [periplasm]

12. Protoheme transport irreversible out via diffusion (periplasm to extracellular)
   Protoheme [periplasm] -> Protoheme [extracellular space]

13. P Xylt1
   P-methyltoluene [extracellular space] <-> P-methyltoluene [periplasm]

14. T4HCINNM transport via diffusion  extracellular to periplasm
   Trans 4 Hydroxycinnamate [extracellular space] <-> Trans 4 Hydroxycinnamate [periplasm]

15. Tetradecanoate transport via facilitated irreversible diffusion (extracellular to periplasm)
   Tetradecanoate (n-C14:0) [extracellular space] -> Tetradecanoate (n-C14:0) [periplasm]

16. Tetradecenoate transport via facilitated irreversible diffusion (extracellular to periplasm)
   Tetradecenoate (n-C14:1) [extracellular space] -> Tetradecenoate (n-C14:1) [periplasm]

17. Vanillate transport via diffusion  extracellular to periplasm
   Vanillate [extracellular space] <-> Vanillate [periplasm]

Subsystem: Transport, Outer Membrane